Pathway: RNA polymerase - Nodularia spumigena
KEGG pathway nsp03020
Organism: Nodularia spumigena (Prokaryotes > Bacteria > Cyanobacteriota > Nodularia)
Projected from a reference pathway through KEGG orthologs, so not all of it need apply to this organism.
Class: Genetic Information Processing > Transcription

Genes:
  rpoB (BMF81_02139): DNA-directed RNA polymerase subunit beta [K03043; EC 2.7.7.6]
  rpoC (BMF81_02137): DNA-directed RNA polymerase subunit beta' [K03046; EC 2.7.7.6]
  rpoC_2 (BMF81_02138): DNA-directed RNA polymerase subunit beta' [K03046; EC 2.7.7.6]
  rpoA (BMF81_01552): DNA-directed RNA polymerase subunit alpha [K03040; EC 2.7.7.6]
